One subsystem of EMBL GEMs Maribacter sedimenticola DSM 19840, a genome-scale metabolic model of Maribacter sedimenticola DSM 19840: 20 reactions and 24 genes.
The model file names no subsystems; reactions are grouped by the subsystem or pathway that their identifiers have in BiGG, VMH, KEGG or MetaCyc, so a group may be only a fragment of its pathway.

reaction | equation | compartment | EC | gene rule | PMID
Alcohol dehydrogenase (ethanol, NADP) | Ethanol + NADP+ <=> Acetaldehyde + H+ + NADPH | cytosol | 1.1.1.1, 1.1.1.184, 1.1.1.2 | WP_089260614.1 | -
Enolase | D-Glycerate 2-phosphate <=> H2O + Phosphoenolpyruvate | cytosol | 4.2.1.11 | WP_089259468.1 | -
Pyruvate kinase | ADP + H+ + Phosphoenolpyruvate => ATP + Pyruvate | cytosol | 2.7.1.40 | WP_089261033.1 or WP_089261036.1 | -
Glucose-6-phosphate phosphatase | D-Glucose 6-phosphate + H2O => D-Glucose + Phosphate | cytosol | 3.1.3.9 | WP_089261946.1 | -
Glycine-cleavage complex | NAD+ + Dihydrolipolprotein => H+ + NADH + Lipoylprotein | cytosol | 1.8.1.4 | WP_089261385.1 | -
PEPCK re | GTP + Oxaloacetate => CO2 + GDP + Phosphoenolpyruvate | cytosol | 4.1.1.32 | WP_089260859.1 | -
Glucose-6-phosphate isomerase | D-Glucose 6-phosphate <=> D-Fructose 6-phosphate | cytosol | 5.3.1.9 | WP_089260959.1 | -
Phosphofructokinase | ATP + D-Fructose 6-phosphate => ADP + D-Fructose 1,6-bisphosphate + H+ | cytosol | 2.7.1.11 | WP_089260564.1 or WP_089261721.1 | -
Fructose-bisphosphate aldolase | D-Fructose 1,6-bisphosphate <=> Dihydroxyacetone phosphate + Glyceraldehyde 3-phosphate | cytosol | 4.1.2.13 | WP_089258329.1 or WP_089262290.1 | -
Triose-phosphate isomerase | Dihydroxyacetone phosphate <=> Glyceraldehyde 3-phosphate | cytosol | 5.3.1.1 | WP_089258312.1 or WP_089259596.1 | -
Glyceraldehyde-3-phosphate dehydrogenase | Glyceraldehyde 3-phosphate + NAD+ + Phosphate <=> 3-Phospho-D-glyceroyl phosphate + H+ + NADH | cytosol | 1.2.1.59 | WP_089260175.1 or WP_089261719.1 or WP_089263079.1 | -
Glyceraldehyde-3-phosphate dehydrogenase (NAD(P)+) (phosphorylating) | 3-Phospho-D-glyceroyl phosphate + H+ + NADPH => Glyceraldehyde 3-phosphate + NADP+ + Phosphate | cytosol | 1.2.1.59 | WP_089263079.1 | -
Phosphoglycerate kinase | 3-Phospho-D-glycerate + ATP <=> 3-Phospho-D-glyceroyl phosphate + ADP | cytosol | 2.7.2.3 | WP_089258312.1 | -
Fructose-bisphosphatase | D-Fructose 1,6-bisphosphate + H2O => D-Fructose 6-phosphate + Phosphate | cytosol | 3.1.3.11 | WP_089258911.1 | -
Phosphoglycerate mutase | D-Glycerate 2-phosphate <=> 3-Phospho-D-glycerate | cytosol | 5.4.2.12 | WP_089259809.1 or WP_089260014.1 or WP_089262237.1 | -
1,4-alpha-glucan branching enzyme (glycogen -> bglycogen) | Glycogen => Branching glycogen | cytosol | 2.4.1.18 | WP_089262920.1 | -
Glycogen debranching enzyme (bglycogen -> glycogen) | Branching glycogen => Glycogen | cytosol | 2.4.1.18 | - | -
Glycogen phosphorylase | Glycogen + Phosphate => D-Glucose 1-phosphate | cytosol | - | WP_089262920.1 | -
Glucose-1-phosphate adenylyltransferase | ATP + D-Glucose 1-phosphate + H+ => ADPglucose + Diphosphate | cytosol | 2.7.7.27 | - | -
Glycogen synthase (ADPGlc) | ADPglucose => ADP + Glycogen + H+ | cytosol | 2.4.1.21 | WP_089259469.1 or WP_089261701.1 | -

Genes: WP_089260614.1, WP_089259468.1, WP_089258329.1, WP_089262290.1, WP_089258911.1, WP_089261946.1, WP_089260175.1, WP_089261719.1, WP_089263079.1, WP_089261385.1, WP_089262920.1, WP_089259469.1, WP_089261701.1, WP_089260859.1, WP_089260564.1, WP_089261721.1, WP_089260959.1, WP_089258312.1, WP_089259809.1, WP_089260014.1, WP_089262237.1, WP_089261033.1, WP_089261036.1, WP_089259596.1

Subsystem: Glycolysis / Gluconeogenesis